Entner-Doudoroff pathway in Neisseria lactamica

Class: Carbohydrate metabolism. Proteins placed by automatic annotation (unreviewed entries).

Member: phosphogluconate dehydratase (EC 4.2.1.12). Genes: ilvD_1 (NCTC10616_00609, A0A378VIZ1)
  6-phospho-D-gluconate = 2-dehydro-3-deoxy-6-phospho-D-gluconate + H2O [RHEA:17277]
